Organism: Sphaerulina musiva SO2202. Proteins placed by automatic annotation (unreviewed entries).

Sub-pathway: N-acetyl-alpha-D-glucosamine 1-phosphate from alpha-D-glucosamine 6-phosphate (route I)
Step 1 of 2: glucosamine-phosphate N-acetyltransferase (EC 2.3.1.4). Genes: SEPMUDRAFT_145704 (N1QJJ9)
  D-glucosamine 6-phosphate + acetyl-CoA = N-acetyl-D-glucosamine 6-phosphate + CoA + H(+) [RHEA:10292]
Step 2 of 2: phosphoacetylglucosamine mutase (EC 5.4.2.3). Genes: SEPMUDRAFT_150459 (M3D235)
  N-acetyl-alpha-D-glucosamine 1-phosphate = N-acetyl-D-glucosamine 6-phosphate [RHEA:23804]

Sub-pathway: alpha-D-glucosamine 6-phosphate from D-fructose 6-phosphate
Step 1 of 1: glutamine--fructose-6-phosphate transaminase (isomerizing) (EC 2.6.1.16). Genes: SEPMUDRAFT_151119 (M3AVH8)
  D-fructose 6-phosphate + L-glutamine = D-glucosamine 6-phosphate + L-glutamate [RHEA:13237]

Not placed at a step:
Other members. Genes: SEPMUDRAFT_147277 (M3C514)

Pathway: UDP-N-acetyl-alpha-D-glucosamine biosynthesis (nucleotide-sugar biosynthesis) in Sphaerulina musiva SO2202.
